A KEGG organism pathway
Organism: Deinococcus radiophilus (Prokaryotes > Bacteria > Deinococcota > Deinococcus)
Genes are placed on KEGG's reference pathway by orthology. The organism may not use every step.

Reaction sequence 1 (genes listed for only part of it)
Step 1: 3,4-Dihydroxyphenylacetate <=> 2-Hydroxy-5-carboxymethylmuconate semialdehyde. Reaction R03303. No gene is listed for this step.
Step 2: 2-Hydroxy-5-carboxymethylmuconate semialdehyde <=> 5-Carboxymethyl-2-hydroxymuconate. 2-Hydroxy-5-carboxymethylmuconate semialdehyde + NAD+ + H2O <=> 5-Carboxymethyl-2-hydroxymuconate + NADH + H+ (R04418, EC 1.2.1.60). Catalysed by 5-carboxymethyl-2-hydroxymuconic-semialdehyde dehydrogenase: hpaE (LMT64_12520).
Step 3: 5-Carboxymethyl-2-hydroxymuconate <=> 5-Carboxy-2-oxohept-3-enedioate (R04379, EC 5.3.3.10). Catalysed by 5-carboxymethyl-2-hydroxymuconate isomerase: LMT64_12495.
Step 4: 5-Carboxy-2-oxohept-3-enedioate => 2-Hydroxyhepta-2,4-dienedioate. 5-Carboxy-2-oxohept-3-enedioate <=> 2-Hydroxyhepta-2,4-dienedioate + CO2 (R04380, EC 4.1.1.68). Catalysed by 5-oxopent-3-ene-1,2,5-tricarboxylate decarboxylase / 2-hydroxyhepta-2,4-diene-1,7-dioate isomerase: LMT64_12500.
Step 5: 2-Hydroxyhepta-2,4-dienedioate <=> 2-Oxohept-3-enedioate. 2-Oxohept-3-enedioate <=> 2-Hydroxyhepta-2,4-dienedioate (R04134, EC 5.3.3.-). Catalysed by 5-oxopent-3-ene-1,2,5-tricarboxylate decarboxylase / 2-hydroxyhepta-2,4-diene-1,7-dioate isomerase: LMT64_12500.

Further reactions
L-Tyrosine <=> 3-(4-Hydroxyphenyl)pyruvate. L-Tyrosine + 2-Oxoglutarate <=> 3-(4-Hydroxyphenyl)pyruvate + L-Glutamate (R00734, EC 2.6.1.57, 2.6.1.9). Catalysed by histidinol-phosphate aminotransferase: LMT64_07460, LMT64_07565, LMT64_12290; aromatic-amino-acid transaminase: LMT64_05895.
Tyramine => 4-Hydroxyphenylacetaldehyde. Tyramine + H2O + Oxygen <=> 4-Hydroxyphenylacetaldehyde + Ammonia + Hydrogen peroxide (R02382, EC 1.4.3.4). Catalysed by monoamine oxidase: LMT64_11460.
4-Hydroxyphenylacetate => 3,4-Dihydroxyphenylacetate. 4-Hydroxyphenylacetate + Oxygen + NADH + H+ <=> 3,4-Dihydroxyphenylacetate + NAD+ + H2O (R02698, EC 1.14.14.9). Catalysed by 4-hydroxyphenylacetate 3-monooxygenase: hpaB (LMT64_12510).
2-Hydroxyhepta-2,4-dienedioate => 2,4-Dihydroxyhept-2-enedioate. 2-Hydroxyhepta-2,4-dienedioate + H2O <=> 2,4-Dihydroxyhept-2-enedioate (R06897, EC 4.2.1.-). Catalysed by 2-oxo-hept-3-ene-1,7-dioate hydratase: hpaH (LMT64_10885).
2,4-Dihydroxyhept-2-enedioate => Succinate semialdehyde. Succinate semialdehyde + Pyruvate <=> 2,4-Dihydroxyhept-2-enedioate (R01647, EC 4.1.2.52). Catalysed by 4-hydroxy-2-oxoheptanedioate aldolase: hpaI (LMT64_10895).
Succinate semialdehyde => Succinate. Succinate semialdehyde + NAD+ + H2O <=> Succinate + NADH + H+ (R00713, EC 1.2.1.16). Catalysed by succinate-semialdehyde dehydrogenase / glutarate-semialdehyde dehydrogenase: LMT64_11505.
Succinate semialdehyde => Succinate. Succinate semialdehyde + NADP+ + H2O <=> Succinate + NADPH + H+ (R00714, EC 1.2.1.16, 1.2.1.79). Catalysed by succinate-semialdehyde dehydrogenase / glutarate-semialdehyde dehydrogenase: LMT64_11505.
2-Oxohept-3-enedioate => 2,4-Dihydroxyhept-2-enedioate. 2-Oxohept-3-enedioate + H2O <=> 2,4-Dihydroxyhept-2-enedioate (R04132, EC 4.2.1.-). Catalysed by 2-oxo-hept-3-ene-1,7-dioate hydratase: hpaH.
Dopamine => 3,4-Dihydroxyphenylacetaldehyde. Dopamine + H2O + Oxygen <=> 3,4-Dihydroxyphenylacetaldehyde + Ammonia + Hydrogen peroxide (R04300, EC 1.4.3.4). Catalysed by monoamine oxidase: LMT64_11460.
3-Methoxytyramine => 3-Methoxy-4-hydroxyphenylacetaldehyde. 3-Methoxytyramine + H2O + Oxygen <=> 3-Methoxy-4-hydroxyphenylacetaldehyde + Hydrogen peroxide + Ammonia (R04890, EC 1.4.3.4). Catalysed by monoamine oxidase: LMT64_11460.
L-Noradrenaline => 3,4-Dihydroxymandelaldehyde. L-Noradrenaline + H2O + Oxygen <=> 3,4-Dihydroxymandelaldehyde + Ammonia + Hydrogen peroxide (R02532, EC 1.4.3.4). Catalysed by monoamine oxidase: LMT64_11460.
L-Normetanephrine => 3-Methoxy-4-hydroxyphenylglycolaldehyde. L-Normetanephrine + H2O + Oxygen <=> 3-Methoxy-4-hydroxyphenylglycolaldehyde + Ammonia + Hydrogen peroxide (R04893, EC 1.4.3.4). Catalysed by monoamine oxidase: LMT64_11460.
L-Adrenaline => 3,4-Dihydroxymandelaldehyde. L-Adrenaline + H2O + Oxygen <=> 3,4-Dihydroxymandelaldehyde + Methylamine + Hydrogen peroxide (R02919, EC 1.4.3.4). Catalysed by monoamine oxidase: LMT64_11460.
L-Metanephrine => 3-Methoxy-4-hydroxyphenylglycolaldehyde. L-Metanephrine + H2O + Oxygen <=> 3-Methoxy-4-hydroxyphenylglycolaldehyde + Hydrogen peroxide + Methylamine (R04894, EC 1.4.3.4). Catalysed by monoamine oxidase: LMT64_11460.
3-Hydroxyphenylacetate => 3,4-Dihydroxyphenylacetate. 3-Hydroxyphenylacetate + Oxygen + NADH + H+ <=> 3,4-Dihydroxyphenylacetate + NAD+ + H2O (R03299, EC 1.14.14.9). Catalysed by 4-hydroxyphenylacetate 3-monooxygenase: hpaB.

Name of this pathway: Tyrosine metabolism - Deinococcus radiophilus
KEGG pathway drd00350
Class: Metabolism > Amino acid metabolism
